Reactions with no subsystem in Selenomonas sputigena ATCC 35185
Subsystem of AGORA2 Selenomonas sputigena ATCC 35185, a genome-scale metabolic model of Selenomonas sputigena ATCC 35185, version 2.01. It holds 15 reactions and 5 genes.

1. ATP synthase (four protons for one ATP), periplasmatic (ATPS4pp)
   ADP [cytosol] + 4 H+ [periplasm] + phosphate [cytosol] -> ATP [cytosol] + H2O [cytosol] + 3 H+ [cytosol]

2. cytochrome oxidase bd (ubiquinol-8: 2 protons), periplasmatic (CYTBDpp)
   2 H+ [cytosol] + 0.5 O2 [cytosol] + Ubiquinol-8 [cytosol] -> H2O [cytosol] + 2 H+ [periplasm] + Ubiquinone-8 [cytosol]

3. hydrogen:ferredoxin oxidoreductase (HYD4), EC 1.12.7.2
   Reduced ferredoxin -> Oxidized ferredoxin + Hydrogen  (cytosol)

4. hydrogenase (ubiquinone-8: 2 protons), periplasmatic (HYD1pp)
   Hydrogen [cytosol] + 2 H+ [cytosol] + Ubiquinone-8 [cytosol] -> 2 H+ [periplasm] + Ubiquinol-8 [cytosol]

5. Hydrogenase (menaquinone8: 2 protons), periplasmatic (HYD2pp)
   Hydrogen [cytosol] + 2 H+ [cytosol] + Menaquinone 8 [cytosol] -> 2 H+ [periplasm] + Menaquinol 8 [cytosol]

6. cytochrome oxidase bd (menaquinol-8: 2 protons), periplasmatic (CYTBD2pp)
   2 H+ [cytosol] + Menaquinol 8 [cytosol] + 0.5 O2 [cytosol] -> H2O [cytosol] + 2 H+ [periplasm] + Menaquinone 8 [cytosol]

7. NADH dehydrogenase (menaquinone-8 & 0 protons) (NADH10), EC 1.6.5.3
   H+ + Menaquinone 8 + NADH -> Menaquinol 8 + NAD+  (cytosol)
   Genes: SELSPUOL_RS11280 or SELSPUOL_RS00590

8. Nitrate reductase (Menaquinol-8), periplasmatic (NO3R2pp)
   2 H+ [cytosol] + Menaquinol 8 [cytosol] + Nitrate [cytosol] -> H2O [cytosol] + 2 H+ [periplasm] + Menaquinone 8 [cytosol] + Nitrite [cytosol]

9. bio1
   0.0030965 10-Formyltetrahydrofolate + 0.0030965 2-Demethylmenaquinone 8 + 0.0030965 5-Methyltetrahydrofolate + 0.0030965 acyl carrier protein + 0.025011 Peptidoglycan polymer (n subunits) + 0.0030965 Adenosylcobalamin + 0.42793 L-alanine + 0.0030965 S-Adenosyl-L-methionine + 0.2467 L-arginine + 0.20083 L-asparagine + 0.20083 L-aspartate + 40.1102 ATP + 0.0030965 calcium(2+) + 0.0030965 Chloride + 0.010648 cardiolipin (tetraoctadecanoyl, n-C18:0) + 0.010648 cardiolipin (14-methyl-hexadecanoyl, anteiso-C17) + 0.010648 cardiolipin (15-methyl-hexadecanoyl, iso-C17) + 0.0030965 CoA + 0.0030965 Co2+ + 0.025011 core oligosaccharide lipid A + 0.084104 CTP + 0.0030965 Cu2+ + 0.076147 L-cysteine + 0.013713 dATP + 0.018326 dCTP + 0.018326 dGTP + DNA replication + 0.02504 dTDP-L-rhamnose + 0.013713 dTTP + 0.0030965 FAD + 0.0030965 Fe2+ + 0.0030965 Fe3+ + 0.21909 L-glutamine + 0.21909 L-glutamate + 0.50987 Glycine + 0.0030965 Reduced glutathione + 0.13541 GTP + 35.5403 H2O + 0.079264 L-histidine + 0.2418 L-isoleucine + 0.0030965 potassium + 0.02504 KDO(2)-lipid IV(A) with laurate + 0.37539 L-leucine + 0.28544 L-lysine + 0.1278 L-methionine + 0.0030965 magnesium + 0.0030965 Mn2+ + 0.0030965 Menaquinone 8 + 0.0030965 NAD+ + 0.0030965 NADP+ + 0.010648 phosphatidylethanolamine (dioctadecanoyl, n-C18:0) + 0.010648 Phosphatidylethanolamine (14-methyl-hexadecanoyl, anteiso-C17) + 0.010648 Phosphatidylethanolamine (15-methyl-hexadecanoyl, iso-C17) + 0.010648 Phosphatidylglycerol (dioctadecanoyl, n-C18:0) + 0.010648 Phosphatidylglycerol (14-methyl-hexadecanoyl, anteiso-C17) + 0.010648 Phosphatidylglycerol (15-methyl-hexadecanoyl, iso-C17) + 0.15452 L-phenylalanine + 0.0030965 Protoheme + 0.18435 L-proline + Protein biosynthesis + 0.0030965 Putrescine + 0.0030965 Pyridoxal 5-phosphate + 0.0030965 Ubiquinone-8 + 0.0030965 Riboflavin + RNA transcription + 0.17946 L-serine + 0.0030965 Siroheme + 0.0030965 sulfate + 0.0030965 Spermidine + 0.0030965 5,6,7,8-Tetrahydrofolate + 0.0030965 Thiamine diphosphate + 0.21107 L-threonine + 0.047202 L-tryptophan + 0.12068 L-tyrosine + 0.025011 Undecaprenyl diphosphate + 0.090832 UTP + 0.35223 L-valine + 0.0030965 Zinc -> 0.025011 Peptidoglycan polymer (n-1 subunits) + 40 ADP + 0.0030965 apoprotein + Produced biomass + 0.0030965 Cobinamide + 0.0030965 5,6-Dimethylbenzimidazole + 40 H+ + 39.9969 phosphate + 0.4846 Diphosphate  (cytosol)

10. Cytochrome c nitrite reductase (NTRIR5), EC 1.7.2.2
   6 Ferricytochrome c + 2 H2O + Ammonium <-> 6 Ferrocytochrome C + 8 H+ + Nitrite  (cytosol)
   Genes: SELSPUOL_RS08945

11. Hydrogenase (Demethylmenaquinone-8: 2 protons) (HYD3), EC 1.12.99.6
   2-Demethylmenaquinone 8 + Hydrogen -> 2-Demethylmenaquinol 8  (cytosol)
   Genes: SELSPUOL_RS06395 and SELSPUOL_RS06390

12. NADH dehydrogenase (ubiquinone-8 ) (NADH5), EC 1.6.5.3
   H+ + NADH + Ubiquinone-8 -> NAD+ + Ubiquinol-8  (cytosol)
   Genes: SELSPUOL_RS00590 or SELSPUOL_RS11280

13. NADH dehydrogenase (ubiquinone-8 & 3.5 protons), periplasmatic (NADH6pp)
   4.5 H+ [cytosol] + NADH [cytosol] + Ubiquinone-8 [cytosol] -> 3.5 H+ [periplasm] + NAD+ [cytosol] + Ubiquinol-8 [cytosol]

14. NADH dehydrogenase (demethylmenaquinone-8 & 0 protons) (NADH9), EC 1.6.5.3
   2-Demethylmenaquinone 8 + H+ + NADH -> 2-Demethylmenaquinol 8 + NAD+  (cytosol)
   Genes: SELSPUOL_RS00590 or SELSPUOL_RS11280

15. Nitrate reductase (Ubiquinol-8), periplasmatic (NO3R1pp)
   2 H+ [cytosol] + Nitrate [cytosol] + Ubiquinol-8 [cytosol] -> H2O [cytosol] + 2 H+ [periplasm] + Nitrite [cytosol] + Ubiquinone-8 [cytosol]

Genes: SELSPUOL_RS06395, SELSPUOL_RS06390, SELSPUOL_RS11280, SELSPUOL_RS00590, SELSPUOL_RS08945